Organism: Camelina sativa

Inferred computationally, by protein orthology, from the curated rice pathway; names of forms and residue numbers follow that pathway's proteins.

Steps in order:

Step 1. L-serine->ethanolamine+CO2
Inputs: L-Ser
Outputs: ETA + CO2
Location: cytosol
Catalyst: Homologues of Serine decarboxylase, carboxy-lyase activity (EC 4.1.1)
Where:
  L-Ser = L-serine zwitterion
  ETA = ethanolaminium(1+)
  Homologues of Serine decarboxylase = any of Csa03g046670, LOC104742144, Csa17g070530
Leads to: step 2

Step 2. ethanolamine+ATP->phosphoryl-ethanolamine+ADP
Inputs: ETA + ATP
Outputs: PETA + ADP
Location: cytosol
Catalyst: Homologues of Ethanolamine kinase, ethanolamine kinase activity (EC 2.7.1.82)
Where:
  PETA = O-phosphoethanolamine
  Homologues of Ethanolamine kinase = any of Csa17g059350, LOC104736971, LOC104702157, LOC104701828, Csa08g037570, Csa03g038240, Csa16g034310, Csa14g043940, LOC104712736, LOC104751302, LOC104721694, LOC104713069
Leads to: step 3

Step 3. phosphoryl-ethanolamine+SAM->N-methylethanolamine phosphate+SAH
Inputs: PETA + AdoMet
Outputs: N-methylethanolamine phosphate + AdoHcy
Location: cytosol
Where:
  AdoMet = S-adenosyl-L-methionine zwitterion
  AdoHcy = S-adenosyl-L-homocysteine zwitterion
Leads to: step 4

Step 4. N-methylethanolamine phosphate+SAM->N-dimethylethanolamine phosphate+SAH
Inputs: N-methylethanolamine phosphate + AdoMet
Outputs: N,N-dimethylethanolamine phosphate + AdoHcy
Location: cytosol
Catalyst: Homologues of Phosphoethanolamine N-methyltransferase, phosphoethanolamine N-methyltransferase activity (EC 2.1.1.103)
Where:
  Homologues of Phosphoethanolamine N-methyltransferase = any of LOC104712972, Csa03g053440, LOC104702057, LOC104765652, Csa14g054710, LOC104751212, LOC104782866, LOC104746158, Csa14g055300, LOC104777780
Leads to: step 5

Step 5. N-dimethylethanolamine phosphate+SAM->phosphoryl-choline+SAH
Inputs: N,N-dimethylethanolamine phosphate + AdoMet
Outputs: ChoP + AdoHcy
Location: cytosol
Where:
  ChoP = phosphocholine

Participating genes (25): Csa03g038240, Csa03g046670, Csa03g053440, Csa08g037570, Csa14g043940, Csa14g054710, Csa14g055300, Csa16g034310, Csa17g059350, Csa17g070530, LOC104701828, LOC104702057, LOC104702157, LOC104712736, LOC104712972, LOC104713069, LOC104721694, LOC104736971, LOC104742144, LOC104746158, LOC104751212, LOC104751302, LOC104765652, LOC104777780, LOC104782866

These steps make up the pathway: Choline biosynthesis I
Plant Reactome R-CST-1119556; GO: choline biosynthetic process (GO:0042425)

Parent pathway: Fatty acid and lipid metabolism